Pathway: Glyoxylate and dicarboxylate metabolism - Syngnathoides biaculeatus (alligator pipefish)
KEGG pathway sbia00630
Organism: Syngnathoides biaculeatus (alligator pipefish) (Eukaryotes > Animals > Fishes > other Teleostei)
Projected from a reference pathway through KEGG orthologs, so not all of it need apply to this organism.
Class: Metabolism > Carbohydrate metabolism

[Propanoyl-CoA metabolism, propanoyl-CoA => succinyl-CoA (module M00741, complete in this genome)]
(1) Propanoyl-CoA => (S)-Methylmalonyl-CoA. ATP + Propanoyl-CoA + HCO3- <=> ADP + Orthophosphate + (S)-Methylmalonyl-CoA (R01859, EC 6.4.1.3). Catalysed by propionyl-CoA carboxylase alpha subunit: pcca (133509587); propionyl-CoA carboxylase beta subunit: pccb (133513078).
(2) (S)-Methylmalonyl-CoA => (R)-Methylmalonyl-CoA. (R)-Methylmalonyl-CoA <=> (S)-Methylmalonyl-CoA (R02765, EC 5.1.99.1). Catalysed by methylmalonyl-CoA/ethylmalonyl-CoA epimerase: mcee (133498541).
(3) (R)-Methylmalonyl-CoA <=> Succinyl-CoA (R00833, EC 5.4.99.2). Catalysed by methylmalonyl-CoA mutase: mmut (133496373).

[Photorespiration (module M00532, partly present)]
(1) D-Ribulose 1,5-bisphosphate => 2-Phosphoglycolate + 3-Phospho-D-glycerate. Reaction R03140. No gene is listed for this step.
(2) 2-Phosphoglycolate => Glycolate. 2-Phosphoglycolate + H2O <=> Glycolate + Orthophosphate (R01334, EC 3.1.3.18). Catalysed by phosphoglycolate phosphatase: pgp (133495420).
(3) Glycolate + Oxygen <=> Glyoxylate + Hydrogen peroxide (R00475, EC 1.1.3.15). Catalysed by (S)-2-hydroxy-acid oxidase: hao2 (133511943), hao1 (133514570).
(4) Hydrogen peroxide => Oxygen. 2 Hydrogen peroxide <=> Oxygen + 2 H2O (R00009, EC 1.11.1.6). Catalysed by catalase: cat (133502550).
(5) From the product of step 3: Glyoxylate + L-Glutamate => 2-Oxoglutarate + Glycine. Glycine + 2-Oxoglutarate <=> Glyoxylate + L-Glutamate (R00372, EC 2.6.1.44). Catalysed by alanine-glyoxylate transaminase / (R)-3-amino-2-methylpropionate-pyruvate transaminase: agxt2 (133490798); alanine-glyoxylate transaminase / serine-glyoxylate transaminase / serine-pyruvate transaminase: agxta (133503324), agxtb (133511486).
- Alternative to step 5: Glyoxylate => Glycine. L-Alanine + Glyoxylate <=> Pyruvate + Glycine (R00369, EC 2.6.1.44). Catalysed by alanine-glyoxylate transaminase / (R)-3-amino-2-methylpropionate-pyruvate transaminase: agxt2; alanine-glyoxylate transaminase / serine-glyoxylate transaminase / serine-pyruvate transaminase: agxta, agxtb.
(6) Glycine => L-Serine. 5,10-Methylenetetrahydrofolate + Glycine + H2O <=> Tetrahydrofolate + L-Serine (R00945, EC 2.1.2.1). Catalysed by glycine hydroxymethyltransferase: shmt2 (133507775), 133514953, 133515123.
(7) L-Serine + Glyoxylate <=> Hydroxypyruvate + Glycine (R00588, EC 2.6.1.45). Catalysed by alanine-glyoxylate transaminase / serine-glyoxylate transaminase / serine-pyruvate transaminase: agxta, agxtb.
(8) Hydroxypyruvate => D-Glycerate. D-Glycerate + NAD+ <=> Hydroxypyruvate + NADH + H+ (R01388, EC 1.1.1.81). Catalysed by glyoxylate/hydroxypyruvate reductase: grhprb (133506679), grhpra (133508930). Alternatively: D-Glycerate + NADP+ <=> Hydroxypyruvate + NADPH + H+ (R01392, EC 1.1.1.79, 1.1.1.81). Catalysed by glyoxylate/hydroxypyruvate reductase: grhprb, grhpra.
(9) D-Glycerate => 3-Phospho-D-glycerate. Reaction R01514. No gene is listed for this step.
(10) From the product of step 7: Glycine => Ammonia. Glycine + Tetrahydrofolate + NAD+ <=> 5,10-Methylenetetrahydrofolate + Ammonia + CO2 + NADH + H+ (R01221, EC 1.4.1.27). Catalysed by glycine cleavage system P protein (glycine dehydrogenase): gldc (133499843); dihydrolipoyl dehydrogenase: dldh (133511746); glycine cleavage system H protein: gcshb (133498269), 133501752.

[Glyoxylate cycle (module M00012, partly present)]
(1) Acetyl-CoA + Oxaloacetate <=> Citrate. Citrate + CoA <=> Acetyl-CoA + H2O + Oxaloacetate (R00351, EC 2.3.3.1). Catalysed by citrate synthase: cs (133510920).
(2) Citrate <=> cis-Aconitate. Citrate <=> cis-Aconitate + H2O (R01325, EC 4.2.1.3). Catalysed by aconitate hydratase: aco1 (133494876), aco2 (133495892), 133514803.
(3) cis-Aconitate <=> Isocitrate. Isocitrate <=> cis-Aconitate + H2O (R01900, EC 4.2.1.3). Catalysed by aconitate hydratase: aco1, aco2, 133514803.
(4) Isocitrate => Glyoxylate. Reaction R00479. No gene is listed for this step.
(5) Acetyl-CoA + Glyoxylate => (S)-Malate. Reaction R00472 or R00473 then R10612. No gene is listed for this step.
(6) (S)-Malate <=> Oxaloacetate. (S)-Malate + NAD+ <=> Oxaloacetate + NADH + H+ (R00342, EC 1.1.1.37). Catalysed by malate dehydrogenase: 133506774, 133510281; malate dehydrogenase: mdh2 (133500384).

[Further reactions]
- Acetyl-CoA => Acetoacetyl-CoA. 2 Acetyl-CoA <=> CoA + Acetoacetyl-CoA (R00238, EC 2.3.1.9). Catalysed by acetyl-CoA C-acetyltransferase: acat1 (133492033), acat2 (133496736).
- (2S)-Ethylmalonyl-CoA <=> (2R)-Ethylmalonyl-CoA (R09979, EC 5.1.99.1). Catalysed by methylmalonyl-CoA/ethylmalonyl-CoA epimerase: mcee.
- Glycolate <=> Glyoxylate. Glycolate + NADP+ <=> Glyoxylate + NADPH + H+ (R00465, EC 1.1.1.79). Catalysed by glyoxylate/hydroxypyruvate reductase: grhprb, grhpra.
- L-Glutamate => L-Glutamine. ATP + L-Glutamate + Ammonia <=> ADP + Orthophosphate + L-Glutamine (R00253, EC 6.3.1.2). Catalysed by glutamine synthetase: 133491115, 133491125, glulb (133503363), 133510615.
- Hydroxypyruvate <=> 2-Hydroxy-3-oxopropanoate (R01394, EC 5.3.1.22). Catalysed by hydroxypyruvate isomerase: hyi (133503253).
- D-Glycerate => 2-Phospho-D-glycerate. D-Glycerate + ATP <=> 2-Phospho-D-glycerate + ADP (R08572, EC 2.7.1.165). Catalysed by glycerate 2-kinase: glyctk (133507864).
- Acetate => Acetyl-CoA. ATP + Acetate + CoA <=> AMP + Diphosphate + Acetyl-CoA (R00235, EC 6.2.1.1). Catalysed by acetyl-CoA synthetase: acss1 (133496724), acss2 (133504540).
- 4-Hydroxy-2-oxoglutarate <=> Pyruvate + Glyoxylate (R00470, EC 4.1.3.16). Catalysed by 4-hydroxy-2-oxoglutarate aldolase: hoga1 (133506296).
- N-Formylderivatives => Formate. L-Formylkynurenine + H2O <=> Formate + L-Kynurenine (R01959, EC 3.5.1.9). Catalysed by arylformamidase: afmid (133506435).

[Compounds on the reference map, across all species]
Oxygen; CO2; Ammonia; Pyruvate; Acetyl-CoA; L-Glutamate; 2-Oxoglutarate; Hydrogen peroxide; Acetate; Oxaloacetate; Glycine; Succinate; Glyoxylate; L-Aspartate; Formate; L-Glutamine; L-Serine; Succinyl-CoA; Propanoyl-CoA; Glycerone phosphate; Butanoyl-CoA; (S)-Malate; Citrate; Glycolate; Hydroxypyruvate; 3-Phospho-D-glycerate; Oxalate; D-Glycerate; Glycolaldehyde; Isocitrate; Oxalyl-CoA; Acetoacetyl-CoA; cis-Aconitate; meso-Tartaric acid; 2-Phospho-D-glycerate; (S)-Methylmalonyl-CoA; Formyl-CoA; Crotonoyl-CoA; Pentanoyl-CoA; (R,R)-Tartaric acid; Dihydroxyfumarate; 2-Phosphoglycolate; 4-Hydroxy-2-oxoglutarate; 2-Hydroxy-3-oxopropanoate; D-Ribulose 1,5-bisphosphate; (R)-Methylmalonyl-CoA; Ethylene glycol; Mesaconate; 3-Ethylmalate; 3-Oxalomalate; 3-Propylmalate; Formyl phosphate; 2-Hydroxy-3-oxoadipate; 2-Hydroxy-3-oxosuccinate; trans-2,3-Epoxysuccinate; (R)-3-Hydroxybutanoyl-CoA; L-threo-3-Methylaspartate; L-Malyl-CoA; Iminoaspartate; L-erythro-3-Methylmalyl-CoA; 2-Methylfumaryl-CoA; N-Formylderivatives; (2S)-Ethylmalonyl-CoA; (2S)-Methylsuccinyl-CoA; D-erythro-3-Hydroxyaspartate; (2R)-Ethylmalonyl-CoA; D-Ribulose 1-phosphate

[Modules complete in this genome]
- Propanoyl-CoA metabolism, propanoyl-CoA => succinyl-CoA (M00741)

[Related pathways]
- Glycolysis / Gluconeogenesis; Citrate cycle (TCA cycle); Pentose phosphate pathway; Ascorbate and aldarate metabolism; Fatty acid degradation; Purine metabolism; Alanine, aspartate and glutamate metabolism; Glycine, serine and threonine metabolism; Cysteine and methionine metabolism; Pyruvate metabolism; Vitamin B6 metabolism; Nitrogen metabolism
